L-proline biosynthesis in Gomphillus americanus

Class: Amino-acid biosynthesis. Proteins placed by automatic annotation (unreviewed entries).

Sub-pathway: L-glutamate 5-semialdehyde from L-glutamate
Step 2 of 2: glutamate-5-semialdehyde dehydrogenase (EC 1.2.1.41). Genes: GOMPHAMPRED_006838 (A0A8H3EQC6)
  L-glutamate 5-semialdehyde + phosphate + NADP(+) = L-glutamyl 5-phosphate + NADPH + H(+) [RHEA:19541]

Sub-pathway: L-proline from L-glutamate 5-semialdehyde
Step 1 of 1: pyrroline-5-carboxylate reductase (EC 1.5.1.2). Genes: GOMPHAMPRED_003464 (A0A8H3IS02)
  L-proline + NADP(+) = (S)-1-pyrroline-5-carboxylate + NADPH + 2 H(+) [RHEA:14109]

Not placed at a step:
Other members. Genes: GOMPHAMPRED_005155 (A0A8H3FM56)
